Glycogen biosynthesis in Nitrosomonas halophila

Class: Glycan biosynthesis. Proteins placed by automatic annotation (unreviewed entries).

Member: glucose-1-phosphate adenylyltransferase (EC 2.7.7.27). Genes: glgC (SAMN05421881_101231, A0A1H3FMT4)
  alpha-D-glucose 1-phosphate + ATP + H(+) = ADP-alpha-D-glucose + diphosphate [RHEA:12120]
Member: starch synthase (EC 2.4.1.21). Genes: glgA (SAMN05421881_101461, A0A1H3GAV4)
  [(1->4)-alpha-D-glucosyl](n) + ADP-alpha-D-glucose = [(1->4)-alpha-D-glucosyl](n+1) + ADP + H(+) [RHEA:18189]
Other members. Genes: glgB (SAMN05421881_101230, A0A1H3FNG3)
